# Lipid metabolism > phytosterol biosynthesis > plant sterol pathway > sterol delta14 reductase

Organism: Setaria viridis
Source: MapMan bin assignment (PLAZA 5.0)

Genes assigned to this bin (1):
- LOC117846046 (delta(14)-sterol reductase)

Identifier: 5.5.1.3
Parent bin: Lipid metabolism > phytosterol biosynthesis > plant sterol pathway
